One subsystem of EMBL GEMs Desulfobacula toluolica Tol2, a genome-scale metabolic model of Desulfobacula toluolica Tol2: 13 reactions and 11 genes.
The model file names no subsystems; reactions are grouped by the subsystem or pathway that their identifiers have in BiGG, VMH, KEGG or MetaCyc, so a group may be only a fragment of its pathway.

- L-Alanine + H2O + NAD+ -> H+ + NADH + Ammonium + Pyruvate in the cytosol. L-alanine dehydrogenase (EC 1.4.1.1), encoded by WP_014958381.1.
- Acetyl-CoA + H2O + Pyruvate -> CoA + H+ + Citramalate in the cytosol. Citramalate synthase, encoded by WP_014957170.1.
- Citramalate <-> H2O + Citraconate in the cytosol. Citramalate dehydratase, encoded by WP_014959223.1 and WP_014959224.1.
- H2O + Citraconate <-> D-erythro-3-Methylmalate in the cytosol. 3-methylmalate hydratase (EC 4.2.1.35), encoded by WP_014959223.1 and WP_014959224.1.
- NAD+ + D-erythro-3-Methylmalate -> H+ + NADH + 2-methyl-3-oxosuccinate in the cytosol. 3-methylmalate dehydrogenase (EC 1.1.1), encoded by WP_014955967.1.
- H+ + 2-methyl-3-oxosuccinate -> 2-Oxobutanoate + CO2 in the cytosol. 2-methyl-3-oxosuccinate decarboxylation (EC 4.1.1.3), spontaneous (no gene).
- L-Aspartate 4-semialdehyde + H+ + NADPH + Putrescine -> H2O + NADP+ + Carboxyspermidine in the cytosol. Carboxyspermidine dehydrogenase (EC 1.5.1.43), encoded by WP_014955637.1.
- H+ + Carboxyspermidine -> CO2 + Spermidine in the cytosol. Carboxynorspermidine decarboxylase (EC 4.1.1.96), encoded by WP_014955636.1.
- LL-2,6-Diaminoheptanedioate + 2-Oxoglutarate -> L-Glutamate + H+ + H2O + 2,3,4,5-Tetrahydrodipicolinate in the cytosol. LL-diaminopimelate aminotransferase (EC 2.6.1.83), encoded by WP_014955828.1.
- N2-Acetyl-L-ornithine + L-Glutamate <-> N-Acetyl-L-glutamate + Ornithine in the cytosol. Ornithine transacetylase (EC 2.3.1.35), encoded by WP_014957505.1.
- ATP + CoA + 4-Hydroxyphenylacetate -> AMP + Diphosphate + 4 Hydroxyphenylacetyl CoA C29H42N7O18P3S in the cytosol. Phenylacetate-CoA ligase (hydroxyphenylacetate) (EC 6.2.1.-), encoded by WP_014957252.1 or WP_014957342.1.
- ATP + CoA + Indole 3 acetate -> AMP + Diphosphate + S-2-(indol-3-yl)acetyl-CoA in the cytosol. Phenylacetate-CoA ligase (indoleacetate), encoded by WP_014957252.1 or WP_014957342.1.
- L-Homoserine + O-Phospho-L-serine -> O-Phospho-L-homoserine + L-Serine in the cytosol. Phosphoserine:homoserine phosphotransferase, no gene assigned.

Subsystem: Amino Acid Metabolism